Organism: Homo sapiens
Category: Metabolic

## Summary
3,10-Dihydroxytetradecanoylcarnitine is an acylcarnitine. The general role of acylcarnitines is to transport acyl-groups, organic acids and fatty acids, from the cytoplasm into the mitochondria so that they can be broken down to produce energy. As part of this process, 3,10-dihydroxytetradecanoic acid is first transported into the cell via the long-chain fatty acid transport protein 1 (FATP1). Once inside the cell it undergoes a reaction to form an acyl-CoA derivative called 3,10-dihydroxytetradecanoyl-CoA. This reaction is facilitated by the long-chain fatty-acid CoA ligase 1 protein, which adds a CoA moiety to appropriate acyl groups. Many acyl-CoA groups will then further react with other zwitterionic compounds such as carnitine (to form acylcarnitines) and amino acids (to form acyl amides). The carnitine needed to form acylcarnitines inside the cell is transported into the cell by the organic cation/carnitine transporter 2. In forming an acylcarnitine derivative, 3,10-dihydroxytetradecanoyl-CoA reacts with L-carnitine to form 3,10-dihydroxytetradecanoylcarnitine. This reaction is catalyzed by carnitine O-palmitoyltransferase. This enzyme resides in the mitochondrial outer membrane. While this reaction takes place, the 3,10-dihydroxytetradecanoylcarnitine is moved into the mitochondrial intermembrane space. Following the reaction, the newly synthesized acylcarnitine is transported into the mitochondrial matrix by a mitochondrial carnitine/acylcarnitine carrier protein found in the mitochondrial inner membrane. Once in the matrix, 3,10-dihydroxytetradecanoylcarnitine can react with the carnitine O-palmitoyltransferase 2 enzyme found in the mitochondrial inner membrane to once again form 3,10-dihydroxytetradecanoyl-CoA and L-carnitine. 3,10-Dihydroxytetradecanoyl-CoA then enters into the mitochondrial beta-oxidation pathway to form aceytl-CoA. Acetyl-CoA can go on to enter the TCA cycle, or it can react with L-carnitine to form L-acetylcarnitine in a reaction catalyzed by Carnitine O-acetyltransferase. This reaction can occur in both directions, and L-acetylcarnitine and CoA can react to form acetyl-CoA and L-carnitine in certain circumstances. Finally, acetyl-CoA in the cytosol can be catalyzed by acetyl-CoA carboxylase 1 to form malonyl-CoA, which inhibits the action of carnitine O-palmitoyltransferase 1, thereby preventing 3,10-dihydroxytetradecanoylcarnitine from forming and thereby preventing it from being transported into the mitochondria.

## Reactions among these elements
1. Malonyl-CoA => Acetyl-CoA + Carbon dioxide; catalyst: Malonyl-CoA decarboxylase, mitochondrial (MLYCD)
2. Acetyl-CoA + L-Carnitine <=> L-Acetylcarnitine + Coenzyme A; catalyst: Carnitine O-acetyltransferase (CRAT)
3. L-Acetylcarnitine + L-Carnitine => Acetyl-CoA + Coenzyme A; catalyst: Carnitine O-acetyltransferase (CRAT)
4. Acetyl-CoA => Malonyl-CoA; catalyst: Acetyl-CoA carboxylase 1 (ACACA)

## Proteins
Carnitine O-palmitoyltransferase 1, liver isoform (CPT1A, P50416); Long-chain fatty acid transport protein 1 (SLC27A1, Q6PCB7); Mitochondrial carnitine/acylcarnitine carrier protein (SLC25A20, O43772); Long-chain-fatty-acid--CoA ligase 1 (ACSL1, P33121); Acetyl-CoA carboxylase 1 (ACACA, Q13085); Malonyl-CoA decarboxylase, mitochondrial (MLYCD, O95822); Carnitine O-palmitoyltransferase 2, mitochondrial (CPT2, P23786); Carnitine O-acetyltransferase (CRAT, P43155); Transporter

## Genes in the diagram
SLC22A5

## Compounds and other labels in the diagram
Acetyl-CoA; Adenosine monophosphate; Adenosine triphosphate; Biotin; Carbon dioxide; Coenzyme A; Fatty Acids; L-Acetylcarnitine; L-Carnitine; Magnesium; Malonyl-CoA; Manganese; Pyrophosphate

## References
PMID 1607358, PMID 8584017, PMID 14702039, PMID 12189492, PMID 7892212

Pathway: Acylcarnitine 3,10-Dihydroxytetradecanoylcarnitine (SMP0124147, PW125603)